Organism: Marinococcus halophilus. Proteins placed by automatic annotation (unreviewed entries).

Sub-pathway: acetyl-CoA from myo-inositol
Step 5 of 7: 5-dehydro-2-deoxygluconokinase (EC 2.7.1.92). Genes: iolC (MHA01_17810, A0A510Y670)
  5-dehydro-2-deoxy-D-gluconate + ATP = 6-phospho-5-dehydro-2-deoxy-D-gluconate + ADP + H(+) [RHEA:13497]

Pathway: myo-inositol degradation into acetyl-CoA (polyol metabolism) in Marinococcus halophilus.
